EMBL GEMs Hymenobacter gelipurpurascens DSM 11116: Nucleotide Metabolism
Organism: Hymenobacter gelipurpurascens DSM 11116
3 reactions and 3 genes.
The model file names no subsystems; reactions are grouped by the subsystem or pathway that their identifiers have in BiGG, VMH, KEGG or MetaCyc, so a group may be only a fragment of its pathway.

reaction | equation | compartment | EC | gene rule | PMID
ADK2: Adenylate kinase (Inorganic triphosphate) | AMP + Inorganic triphosphate ⇌ ADP + Diphosphate | cytosol | 2.7.4.3 | WP_088843280.1 | -
CTPS1: CTP synthase  NH3 | ATP + Ammonium + UTP → ADP + CTP + 2 H+ + Phosphate | cytosol | 6.3.4.2 | WP_088843849.1 | -
MCSNAH: 5-Methylcytosine aminohydrolase | H+ + H2O + 5-Methylcytosine ⇌ Ammonium + Thymine | cytosol | 3.5.4.1 | WP_088843569.1 | -